Anaeromyxobacter paludicola Red630

Carbohydrate-active enzymes of this genome, by CAZy family (locus or protein name [GenBank protein]).
Taxonomy ID: 2918171
Lineage: cellular organisms; Bacteria; Pseudomonadati; Myxococcota; Myxococcia; Myxococcales; Cystobacterineae; Anaeromyxobacteraceae; Anaeromyxobacter
Glycoside Hydrolases (GH) in 27 proteins; GlycosylTransferases (GT) in 73 proteins; Polysaccharide Lyases (PL) in 3 proteins; Carbohydrate Esterases (CE) in 1 proteins; Carbohydrate-Binding Modules (CBM) in 8 proteins

GH3 (2): AMPC_38520 [BDG10739.1]; AMPC_29180 [BDG09805.1]
GH5 (1): AMPC_14690 [BDG08356.1]
GH8 (1): AMPC_14650 (BcsZ) [BDG08352.1]
GH13 (2): AMPC_33320 [BDG10219.1]; AMPC_25510 [BDG09438.1]
GH15 (1): AMPC_15090 [BDG08396.1]
GH16 (3): AMPC_38510 [BDG10738.1]; AMPC_09890 [BDG07876.1]; AMPC_07970 [BDG07684.1]
GH23 (5): AMPC_00100 [BDG06897.1]; AMPC_19720 [BDG08859.1]; AMPC_11660 [BDG08053.1]; AMPC_06500 [BDG07537.1]; AMPC_08670 [BDG07754.1]
GH23+CBM50+CBM50 (1): AMPC_33950 [BDG10282.1]
GH57 (3): AMPC_18340 [BDG08721.1]; AMPC_14570 [BDG08344.1]; AMPC_24060 [BDG09293.1]
GH77 (2): AMPC_33330 [BDG10220.1]; AMPC_25500 (MalQ) [BDG09437.1]
GH123 (1): AMPC_02290 [BDG07116.1]
GH171 (1): AMPC_03350 (YbbC) [BDG07222.1]
GH176 (1): AMPC_13820 [BDG08269.1]
GHnc (1): AMPC_17520 [BDG08639.1]
GT2 (27): AMPC_26610 [BDG09548.1]; AMPC_02720 [BDG07159.1]; AMPC_21130 [BDG09000.1]; AMPC_01910 [BDG07078.1]; AMPC_02870 [BDG07174.1]; AMPC_12670 [BDG08154.1]; AMPC_32870 [BDG10174.1]; AMPC_31210 [BDG10008.1]; AMPC_05480 [BDG07435.1]; AMPC_03040 [BDG07191.1]; AMPC_39640 [BDG10851.1]; AMPC_25050 [BDG09392.1]; AMPC_02880 [BDG07175.1]; AMPC_38480 [BDG10735.1]; AMPC_11150 [BDG08002.1]; AMPC_34880 [BDG10375.1]; AMPC_01860 [BDG07073.1]; AMPC_27660 [BDG09653.1]; AMPC_08140 [BDG07701.1]; AMPC_14670 [BDG08354.1]; AMPC_01870 [BDG07074.1]; AMPC_02760 [BDG07163.1]; AMPC_27680 (fragment) [BDG09655.1]; AMPC_20230 [BDG08910.1]; AMPC_12780 [BDG08165.1]; AMPC_01980 [BDG07085.1]; AMPC_01880 [BDG07075.1]
GT2+GT2 (1): AMPC_01920 [BDG07079.1]
GT2+GT4 (1): AMPC_02970 [BDG07184.1]
GT4 (22): AMPC_16280 (EpsF) [BDG08515.1]; AMPC_13010 [BDG08188.1]; AMPC_03330 [BDG07220.1]; AMPC_12990 [BDG08186.1]; AMPC_27500 [BDG09637.1]; AMPC_16290 [BDG08516.1]; AMPC_09950 [BDG07882.1]; AMPC_27540 [BDG09641.1]; AMPC_13020 [BDG08189.1]; AMPC_13830 [BDG08270.1]; AMPC_01970 [BDG07084.1]; AMPC_27530 [BDG09640.1]; AMPC_27480 [BDG09635.1]; AMPC_27670 [BDG09654.1]; AMPC_05920 [BDG07479.1]; AMPC_01930 [BDG07080.1]; AMPC_27510 [BDG09638.1]; AMPC_02770 [BDG07164.1]; AMPC_25410 [BDG09428.1]; AMPC_16360 [BDG08523.1]; AMPC_18310 [BDG08718.1]; AMPC_12650 [BDG08152.1]
GT5 (1): AMPC_24090 (GlgA) [BDG09296.1]
GT9 (2): AMPC_19690 [BDG08856.1]; AMPC_12720 [BDG08159.1]
GT19 (1): AMPC_12790 (LpxB) [BDG08166.1]
GT21 (1): AMPC_24380 [BDG09325.1]
GT26 (1): AMPC_02710 [BDG07158.1]
GT28 (1): AMPC_34180 (MurG) [BDG10305.1]
GT30 (1): AMPC_12730 (KdtA) [BDG08160.1]
GT35 (1): AMPC_37700 [BDG10657.1]
GT39 (1): AMPC_38420 [BDG10729.1]
GT41 (1): AMPC_11320 [BDG08019.1]
GT51 (4): AMPC_06020 [BDG07489.1]; AMPC_28610 (MrcA) [BDG09748.1]; AMPC_18150 [BDG08702.1]; AMPC_12310 [BDG08118.1]
GT81 (1): AMPC_33350 [BDG10222.1]
GT83 (1): AMPC_00720 [BDG06959.1]
GT105 (1): AMPC_23730 [BDG09260.1]
GT119 (2): AMPC_02380 (RodA) [BDG07125.1]; AMPC_34190 (FtsW) [BDG10306.1]
GTnc (1): AMPC_24370 [BDG09324.1]
PLnc (3): AMPC_25400 [BDG09427.1]; AMPC_02590 [BDG07146.1]; AMPC_25340 [BDG09421.1]
CE11 (1): AMPC_15220 (LpxC) [BDG08409.1]
CBM32 (1): AMPC_16260 [BDG08513.1]
CBM48+GH13 (2): AMPC_37980 [BDG10685.1]; AMPC_35050 [BDG10392.1]
CBM50 (2): AMPC_18780 [BDG08765.1]; AMPC_13760 [BDG08263.1]
CBM108 (2): AMPC_20320 [BDG08919.1]; AMPC_04100 [BDG07297.1]